Urate degradation in Eudyptula minor

Class: Purine metabolism. Proteins placed by automatic annotation (unreviewed entries).

Sub-pathway: (S)-allantoin from urate
Step 1 of 3: factor independent urate hydroxylase (EC 1.7.3.3). Genes: UOX (FQV19_0005894, A0A8J4N7N9)
  urate + O2 + H2O = 5-hydroxyisourate + H2O2 [RHEA:21368]
